Klebsiella pneumoniae ED2

Carbohydrate-active enzymes of this genome, by CAZy family (locus or protein name [GenBank protein]).
Taxonomy ID: 573
Lineage: cellular organisms; Bacteria; Pseudomonadati; Pseudomonadota; Gammaproteobacteria; Enterobacterales; Enterobacteriaceae; Klebsiella; complex; Klebsiella pneumoniae
Glycoside Hydrolases (GH) in 62 proteins; GlycosylTransferases (GT) in 48 proteins; Polysaccharide Lyases (PL) in 1 proteins; Carbohydrate Esterases (CE) in 5 proteins; Carbohydrate-Binding Modules (CBM) in 14 proteins

GH1 (8): BCV48_19555 [AOE27515.1]; BCV48_08560 [AOE25483.1]; BCV48_20745 [AOE27734.1]; BCV48_22125 [AOE27994.1]; BCV48_18270 [AOE27278.1]; BCV48_20830 [AOE27751.1]; BCV48_13520 [AOE26392.1]; BCV48_21690 [AOE27913.1]
GH2 (2): BCV48_15365 (LacZ) [AOE26734.1]; BCV48_16545 [AOE26956.1]
GH3 (2): BCV48_20250 [AOE27644.1]; BCV48_18230 [AOE27270.1]
GH4 (7): BCV48_01855 [AOE24251.1]; BCV48_17040 [AOE27048.1]; BCV48_16640 [AOE26974.1]; BCV48_25615 [AOE28656.1]; BCV48_02610 [AOE28807.1]; BCV48_26000 [AOE28730.1]; BCV48_14940 [AOE26654.1]
GH5+CBM35 (1): BCV48_20835 [AOE27752.1]
GH8 (2): BCV48_24910 [AOE28521.1]; BCV48_24950 [AOE28529.1]
GH13 (4): BCV48_11080 [AOE25944.1]; BCV48_02620 [AOE24386.1]; BCV48_14150 [AOE26509.1]; BCV48_25200 [AOE28578.1]
GH18 (1): BCV48_17220 [AOE27082.1]
GH23 (5): BCV48_03890 [AOE28816.1]; BCV48_22405 [AOE28049.1]; BCV48_01535 [AOE24191.1]; BCV48_19845 [AOE27571.1]; BCV48_11695 (EmtA) [AOE26059.1]
GH23+CBM50+CBM50 (1): BCV48_05100 [AOE24841.1]
GH24 (1): BCV48_17655 [AOE27166.1]
GH31 (2): BCV48_08585 [AOE25488.1]; BCV48_25625 [AOE28658.1]
GH32 (2): BCV48_06740 [AOE25153.1]; BCV48_21750 [AOE28969.1]
GH36 (1): BCV48_00295 [AOE23974.1]
GH37 (2): BCV48_24840 [AOE28507.1]; BCV48_11705 [AOE26061.1]
GH42 (1): BCV48_06185 [AOE25046.1]
GH43 (1): BCV48_04495 [AOE24737.1]
GH43+CBM91 (2): BCV48_03200 [AOE24497.1]; BCV48_22520 [AOE28069.1]
GH53 (1): BCV48_06180 [AOE25045.1]
GH77 (1): BCV48_24420 [AOE28426.1]
GH78 (1): BCV48_14225 (fragment) [AOE26524.1]
GH102 (1): BCV48_21325 [AOE27843.1]
GH103 (1): BCV48_20655 [AOE27716.1]
GH105 (1): BCV48_11240 [AOE25973.1]
GH186 (2): BCV48_09690 (MdoG) [AOE25692.1]; BCV48_13605 (MdoD) [AOE26408.1]
GHnc (4): BCV48_10480 [AOE25838.1]; BCV48_25195 [AOE28577.1]; BCV48_03040 [AOE24465.1]; BCV48_09855 [AOE25725.1]
GT1 (1): BCV48_10745 [AOE25886.1]
GT2 (12): BCV48_24720 [AOE28485.1]; BCV48_09695 [AOE25693.1]; BCV48_24920 (BcsA) [AOE28523.1]; BCV48_25380 [AOE28614.1]; BCV48_01915 [AOE24262.1]; BCV48_17795 [AOE27192.1]; BCV48_17785 [AOE27190.1]; BCV48_24970 [AOE28533.1]; BCV48_25390 [AOE28616.1]; BCV48_16515 [AOE26950.1]; BCV48_17805 [AOE27194.1]; BCV48_25315 [AOE28601.1]
GT4 (5): BCV48_17890 [AOE27209.1]; BCV48_17800 [AOE27193.1]; BCV48_17870 [AOE27206.1]; BCV48_25375 [AOE28613.1]; BCV48_25370 [AOE28612.1]
GT4+GT2 (1): BCV48_03180 [AOE24493.1]
GT5 (1): BCV48_24460 [AOE28434.1]
GT9 (5): BCV48_25365 [AOE28611.1]; BCV48_25355 [AOE28609.1]; BCV48_25335 [AOE28605.1]; BCV48_17330 [AOE27104.1]; BCV48_25340 [AOE28606.1]
GT19 (1): BCV48_04945 [AOE24817.1]
GT20 (1): BCV48_11225 [AOE25970.1]
GT26 (1): BCV48_00765 [AOE24059.1]
GT28 (1): BCV48_04390 [AOE24716.1]
GT30 (1): BCV48_25385 [AOE28615.1]
GT35 (3): BCV48_24425 [AOE28427.1]; BCV48_24455 [AOE28433.1]; BCV48_09350 [AOE25627.1]
GT51 (4): BCV48_04790 [AOE24789.1]; BCV48_23555 [AOE28263.1]; BCV48_19680 [AOE27540.1]; BCV48_24320 [AOE28407.1]
GT56 (1): BCV48_00755 [AOE24057.1]
GT73 (1): BCV48_25345 [AOE28607.1]
GT83 (1): BCV48_24705 [AOE28482.1]
GT111+GT8 (1): BCV48_17815 [AOE27196.1]
GT119 (2): BCV48_04385 [AOE24715.1]; BCV48_07595 [AOE25320.1]
GT120 (1): BCV48_00760 [AOE24058.1]
GT121 (2): BCV48_25350 [AOE28608.1]; BCV48_17895 [AOE27210.1]
PL22 (1): BCV48_21785 [AOE27931.1]
CE4 (1): BCV48_14430 [AOE26562.1]
CE4+GH153 (1): BCV48_01920 (PgaB) [AOE28798.1]
CE8 (1): BCV48_08255 [AOE25425.1]
CE9 (1): BCV48_07760 [AOE25344.1]
CE11 (1): BCV48_04420 [AOE24722.1]
CBM34+GH13 (1): BCV48_05730 [AOE24957.1]
CBM41+CBM48+GH13 (1): BCV48_04755 [AOE24783.1]
CBM48+GH13 (2): BCV48_24470 [AOE28436.1]; BCV48_24475 [AOE28437.1]
CBM50 (4): BCV48_22050 [AOE27981.1]; BCV48_20995 (NlpD) [AOE27782.1]; BCV48_14770 [AOE26622.1]; BCV48_11330 [AOE25991.1]
CBM50+CBM50 (1): BCV48_16415 [AOE26932.1]